# Pkd2
Organism: Mus musculus (translated from human by orthology)
Modification: phosphorylation
Evidence: text mining, prediction, high-throughput screens or automatic expansion of pathway diagrams; not curated as such by hand; the effect may be indirect
Protein name: Polycystin-2

Proteins and sites reported downstream:
1. Ifnar1: Ser526 [REACH; PMID 33552080]; Ser541 [REACH; PMID 33552080]
2. Pak4: Ser99 [REACH; PMID 23841590]
3. Prkd1: Ser916 [REACH; PMID 20648625]
4. Ssh1: Ser970 [REACH, Sparser; PMID 24840177]
5. Vasp: Ser317 [REACH, RLIMS-P, Sparser; PMID 26336132]